Reactions with no subsystem in Bacillus drentensis FJAT 10044
Subsystem of EMBL GEMs Bacillus drentensis FJAT 10044, a genome-scale metabolic model of Bacillus drentensis FJAT 10044. It holds 28 reactions and 24 genes.

- NAD+ + 1-Propanol <-> H+ + NADH + Propanal in the cytosol. Alcohol dehydrogenase (propanol) (EC 1.1.1.202), encoded by A6753_RS17530 [WP_066256270_1].
- (S)-3-Hydroxydodecanoyl-CoA <-> H2O + Trans Dodec 2 enoyl CoA in the cytosol. 3 hydroxyacyl CoA dehydratase  3 hydroxydodecanoyl CoA, encoded by A6753_RS21595 [WP_066258022_1] or A6753_RS11285 [WP_066259894_1].
- Reduced FMN + NADP+ -> FMN + H+ + NADPH in the cytosol. NAD(P)H-flavin oxidoreductase (EC 1.5.1.39), encoded by A6753_RS11555 [WP_066253336_1] or A6753_RS16940 [WP_066255983_1].
- Oxidized glutathione + 2 H2O <-> 2 Reduced glutathione + Hydrogen peroxide in the extracellular space. Glutathione peroxidase, encoded by A6753_RS07020 [WP_066251482_1].
- Acetoacetyl-CoA + H+ + NADH <-> NAD+ + S 3 Hydroxybutyryl CoA in the cytosol. 3 hydroxyacyl CoA dehydrogenase  acetoacetyl CoA, encoded by A6753_RS01095 [WP_066248733_1] or WP_066258641.1.
- S 3 Hydroxybutyryl CoA <-> Crotonoyl-CoA + H2O in the cytosol. 3 hydroxyacyl CoA dehydratase  3 hydroxybutanoyl CoA, encoded by A6753_RS21595 [WP_066258022_1] or A6753_RS11285 [WP_066259894_1].
- 5-Formamido-1-(5-phospho-D-ribosyl)imidazole-4-carboxamide -> H2O + IMP in the cytosol. IMP cyclohydrolase (EC 3.5.4.10), encoded by purH [WP_066249734_1].
- 3-Oxohexanoyl-CoA + CoA -> Acetyl-CoA + Butanoyl-CoA in the cytosol. 3-ketoacyl-CoA thiolase (EC 2.3.1.9), encoded by A6753_RS06270 [WP_066251128_1] or A6753_RS17200 [WP_066256111_1].
- Acetoacetyl-CoA + Acetyl-CoA + H2O -> CoA + H+ + Hydroxymethylglutaryl CoA in the cytosol. Hydroxymethylglutaryl CoA synthase (ir) (EC 2.3.3.10), no gene assigned.
- 3-Oxooctanoyl-CoA + CoA -> Acetyl-CoA + Hexanoyl-CoA (n-C6:0CoA) in the cytosol. 3-ketoacyl-CoA thiolase (EC 2.3.1.9), encoded by A6753_RS06270 [WP_066251128_1] or A6753_RS17200 [WP_066256111_1].
- 3-Oxodecanoyl-CoA + CoA -> Acetyl-CoA + Octanoyl-CoA (n-C8:0CoA) in the cytosol. 3-ketoacyl-CoA thiolase (EC 2.3.1.9), encoded by A6753_RS06270 [WP_066251128_1] or A6753_RS17200 [WP_066256111_1].
- 3-Oxododecanoyl-CoA + CoA -> Acetyl-CoA + Decanoyl-CoA (n-C10:0CoA) in the cytosol. 3-ketoacyl-CoA thiolase (EC 2.3.1.9), encoded by A6753_RS06270 [WP_066251128_1] or A6753_RS17200 [WP_066256111_1].
- 3-Oxotetradecanoyl-CoA + CoA -> Acetyl-CoA + Dodecanoyl-CoA (n-C12:0CoA) in the cytosol. 3-ketoacyl-CoA thiolase (EC 2.3.1.9), encoded by A6753_RS06270 [WP_066251128_1] or A6753_RS17200 [WP_066256111_1].
- 3-Oxohexadecanoyl-CoA + CoA -> Acetyl-CoA + Tetradecanoyl-CoA (n-C14:0CoA) in the cytosol. 3-ketoacyl-CoA thiolase (EC 2.3.1.9), encoded by A6753_RS06270 [WP_066251128_1] or A6753_RS17200 [WP_066256111_1].
- CoA + NAD+ + 2R 2 Methyl 3 oxopropanoate -> CO2 + NADH + Propanoyl-CoA in the cytosol. Methylmalonate semialdehyde dehydrogenase, encoded by A6753_RS14935 [WP_066254989_1].
- Nicotinate D-ribonucleotide + Diphosphate <-> H+ + Nicotinate + 5-Phospho-alpha-D-ribose 1-diphosphate in the cytosol. Nicotinate phosphoribosyltransferase, encoded by A6753_RS03675 [WP_066249853_1].
- H2O + 2-Oxopent-4-enoate -> 4-Hydroxy-2-oxopentanoate in the cytosol. OP4ENH3 (EC 4.2.1.80), encoded by WP_082797346.1.
- 4-Hydroxy-2-oxopentanoate -> Acetaldehyde + Pyruvate in the cytosol. HOPNTAL3 (EC 4.1.3.39), encoded by dmpG [WP_066251471_1].
- Acetaldehyde + H2O + Ferredoxin (oxidized form 4:2) -> Acetate + 3 H+ + Ferredoxin (reduced form 4:2) in the cytosol. Acetaldehyde:ferredoxin oxidoreductase, encoded by A6753_RS08295 [WP_066252050_1].
- H+ + NADH + 2 NADP+ + Ferredoxin (reduced form 4:2) -> NAD+ + 2 NADPH + Ferredoxin (oxidized form 4:2) in the cytosol. Ferredoxin : nadp reductase, encoded by A6753_RS14965 [WP_066260043_1].
- 3-Phospho-D-glyceroyl phosphate + ADP <-> 3-Phospho-D-glycerate + ATP in the cytosol. Phosphoglycerate kinase, encoded by A6753_RS23660 [WP_066258744_1].
- 3-Phospho-D-glycerate <-> D-Glycerate 2-phosphate in the cytosol. Phosphoglycerate mutase (EC 5.4.2.12), encoded by gpmI [WP_066258740_1] or WP_082797340.1.
- 2 Reduced glutathione + S-Sulfo-L-cysteine <-> L-Cysteine + Oxidized glutathione + H+ + Sulfite in the cytosol. SCYSSL, no gene assigned.
- L-Cysteine + O-Succinyl-L-homoserine -> H+ + Succinate + L Cystathionine in the cytosol. O succinylhomoserine lyase  L cysteine, encoded by A6753_RS22885 [WP_066258442_1].
- H2O + L Cystathionine -> 2-Oxobutanoate + L-Cysteine + Ammonium in the cytosol. Cystathionine g lyase, encoded by A6753_RS20950 [WP_066257758_1].
- 0.000215957 10-Formyltetrahydrofolate + 0.497466 L-Alanine + 0.000215957 S-Adenosyl-L-methionine + 0.286451 L-Arginine + 0.233442 L-Asparagine + 0.233442 L-Aspartate + 52.4155 ATP + 0.00504062 Calcium + 0.00504062 Chloride + 0.000557809 CoA + 9.68419e-05 Co2+ + 0.129292 CTP + 0.000686609 Cu2+ + 0.0886878 L-Cysteine + 0.0253397 DATP + 0.0261638 DCTP + 0.0261638 DGTP + 0.0253397 DTTP + 0.000215957 FAD + 0.00650293 Fe2+ + 0.00756142 Fe3+ + 0.254849 L-Glutamine + 0.254849 L-Glutamate + 0.59329 Glycine + 0.208303 GTP + 47.0666 H2O + 0.0917461 L-Histidine + 0.281354 L-Isoleucine + 0.189029 Potassium + 0.436303 L-Leucine + 0.332324 L-Lysine + 0.148832 L-Methionine + 0.00840103 Magnesium + 0.000215957 5,10-Methylenetetrahydrofolate + 0.000669178 Mn2+ + 9.68419e-05 Menaquinol 8 + 0.00177318 NAD+ + 0.000432883 NADP+ + 0.179414 L-Phenylalanine + 0.214074 L-Proline + 0.000215957 Pyridoxal 5'-phosphate + 0.000215957 Riboflavin + 0.208977 L-Serine + 0.004201 Sulfate + 0.000215957 5,6,7,8-Tetrahydrofolate + 0.000215957 Thiamine diphosphate + 0.245675 L-Threonine + 0.0550478 L-Tryptophan + 0.133541 L-Tyrosine + 0.0968419 Undecaprenyl-diphospho-N-acetylmuramoyl-(N-acetylglucosamine)-L-ala-D-glu-meso-2,6-diaminopimeloyl-D-ala-D-ala + 0.139553 UTP + 0.409798 L-Valine + 0.000330231 Zinc -> 52.2462 ADP + 52.2462 H+ + 52.242 Phosphate + 0.749462 Diphosphate in the cytosol. Biomass reaction, no gene assigned.
- H2O + L Cystathionine -> L-Homocysteine + Ammonium + Pyruvate in the cytosol. Cystathionine b lyase, encoded by metC [WP_066258445_1].
- L-Homocysteine + L-Serine -> H2O + L Cystathionine in the cytosol. Cystathionine b synthase, encoded by A6753_RS20955 [WP_066257760_1].

Genes: A6753_RS17530, A6753_RS08295, A6753_RS20950, metC, A6753_RS20955, A6753_RS21595, A6753_RS11285, A6753_RS11555, A6753_RS16940, A6753_RS14965, A6753_RS07020, A6753_RS01095, WP_066258641.1, dmpG, purH, A6753_RS06270, A6753_RS17200, A6753_RS14935, A6753_RS03675, WP_082797346.1, A6753_RS23660, gpmI, WP_082797340.1, A6753_RS22885